Pathway: Valine, leucine and isoleucine biosynthesis - Paenibacillus glycanilyticus DQ-1
KEGG pathway pgly00290
Organism: Paenibacillus glycanilyticus DQ-1
Derived from the reference map by orthology, which does not show that the pathway is active here.
Only part of this genome's gene assignments is listed here.
Class: Metabolism > Amino acid metabolism

Reactions:
* Pyruvate => (S)-2-Acetolactate. (S)-2-Acetolactate + CO2 <=> 2 Pyruvate (R00226, EC 2.2.1.6). Catalysed by acetolactate synthase I/III small subunit: ilvN (ACR9FF_06860), ilvN (ACR9FF_14450).
* 2-Oxobutanoate => (S)-2-Aceto-2-hydroxybutanoate. Pyruvate + 2-Oxobutanoate <=> (S)-2-Aceto-2-hydroxybutanoate + CO2 (R08648, EC 2.2.1.6). Catalysed by acetolactate synthase I/III small subunit: ilvN.
* L-Threonine => 2-Oxobutanoate. L-Threonine <=> 2-Oxobutanoate + Ammonia (R00996, EC 4.3.1.19). Catalysed by threonine dehydratase: ilvA (ACR9FF_02590).
* 3-Methyl-2-oxobutanoic acid => L-Valine. L-Valine + H2O + NAD+ <=> 3-Methyl-2-oxobutanoic acid + Ammonia + NADH + H+ (R01434, EC 1.4.1.9). Catalysed by leucine dehydrogenase: ACR9FF_29080.
* (S)-3-Methyl-2-oxopentanoic acid => L-Isoleucine. L-Isoleucine + NAD+ + H2O <=> (S)-3-Methyl-2-oxopentanoic acid + Ammonia + NADH + H+ (R02196, EC 1.4.1.9). Catalysed by leucine dehydrogenase: ACR9FF_29080.
* L-Leucine <=> 4-Methyl-2-oxopentanoate. L-Leucine + H2O + NAD+ <=> 4-Methyl-2-oxopentanoate + Ammonia + NADH + H+ (R01088, EC 1.4.1.9). Catalysed by leucine dehydrogenase: ACR9FF_29080.

Modules complete in this genome:
* Isoleucine biosynthesis, threonine => 2-oxobutanoate => isoleucine (M00570)
